Biotin biosynthesis in Legionella maceachernii

Class: Cofactor biosynthesis. Proteins placed by automatic annotation (unreviewed entries).

Sub-pathway: 7,8-diaminononanoate from 8-amino-7-oxononanoate (SAM route)
Step 1 of 1: adenosylmethionine--8-amino-7-oxononanoate transaminase (EC 2.6.1.62). Genes: bioA (Lmac_2076, A0A0W0VYH0)
  (8S)-8-amino-7-oxononanoate + S-adenosyl-L-methionine = S-adenosyl-4-methylsulfanyl-2-oxobutanoate + (7R,8S)-7,8-diammoniononanoate [RHEA:16861]

Sub-pathway: biotin from 7,8-diaminononanoate
Step 1 of 2: dethiobiotin synthase (EC 6.3.3.3). Genes: bioD (Lmac_2080, A0A0W0VYW3)
  (7R,8S)-7,8-diammoniononanoate + CO2 + ATP = (4R,5S)-dethiobiotin + ADP + phosphate + 3 H(+) [RHEA:15805]
Step 2 of 2: biotin synthase (EC 2.8.1.6). Genes: bioB (Lmac_2077, A0A0W0VYA0)
  (4R,5S)-dethiobiotin + (sulfur carrier)-SH + 2 reduced [2Fe-2S]-[ferredoxin] + 2 S-adenosyl-L-methionine = (sulfur carrier)-H + biotin + 2 5'-deoxyadenosine + 2 L-methionine + 2 oxidized [2Fe-2S]-[ferredoxin] [RHEA:22060]

Not placed at a step:
Member: malonyl-[acyl-carrier protein] O-methyltransferase (EC 2.1.1.197). Genes: bioC_2 (Lmac_0388, A0A0W0WFG4)
  malonyl-[ACP] + S-adenosyl-L-methionine = malonyl-[ACP] methyl ester + S-adenosyl-L-homocysteine [RHEA:17105]
